Organism: Brassica napus
Source: MapMan bin assignment (PLAZA 5.0)

Genes assigned to this bin (13):
A06p42500, A07p12640, A08p27000, A09p25040, A09p25050, A09p39520, C03p72890, C05p24940, C07p18770, C07p34700, C07p34740, C07p34760, C09p32040

MapMan bin: Cell cycle organisation > cytokinesis > preprophase microtubule organization > TON1-TRM-PP2A (TTP) preprophase band formation complex > scaffolding component PP2A-phosphatase
Identifier: 13.4.1.2.4
Parent bin: Cell cycle organisation > cytokinesis > preprophase microtubule organization > TON1-TRM-PP2A (TTP) preprophase band formation complex
